Organism: Sediminibacterium ginsengisoli. Proteins placed by automatic annotation (unreviewed entries).

Member: anhydro-N-acetylmuramic acid kinase (EC 2.7.1.170). Genes: anmK (SAMN04488132_101336, A0A1T4JZR7)
  1,6-anhydro-N-acetyl-beta-muramate + ATP + H2O = N-acetyl-D-muramate 6-phosphate + ADP + H(+) [RHEA:24952]

Pathway: 1,6-anhydro-N-acetylmuramate degradation (amino-sugar metabolism) in Sediminibacterium ginsengisoli.
